3-deoxy-D-manno-octulosonate biosynthesis in Capnocytophaga granulosa

Class: Carbohydrate biosynthesis. Proteins placed by automatic annotation (unreviewed entries).

Sub-pathway: 3-deoxy-D-manno-octulosonate from D-ribulose 5-phosphate
Step 2 of 3: 3-deoxy-8-phosphooctulonate synthase (EC 2.5.1.55). Genes: SAMN05444420_102458 (A0A1H2UA57)
  D-arabinose 5-phosphate + phosphoenolpyruvate + H2O = 3-deoxy-alpha-D-manno-2-octulosonate-8-phosphate + phosphate [RHEA:14053]
